Organism: Leptospira biflexa strain Patoc 1 Ames, genome GCF_000017605.1 (Spirochaetota); 6 of 7 orthologous groups of one pathway present.

- SsuD, Pyrimidine monooxygenase RutA (COG2141; EC 1.14.99.46): LBF_RS12295 (WP_012389437.1, 334 aa)
- PncA, Ureidoacrylate amidohydrolase (COG1335; EC 3.5.1.110): LBF_RS02730 (WP_012476130.1, 454 aa)
- RidA, Enamine deaminase RidA (COG0251; EC 3.5.99.10): LBF_RS09145 (WP_012476287.1, 152 aa)
- NfnB, Malonic semialdehyde reductase (COG0778; EC 1.1.1.298): LBF_RS16475 (WP_041770088.1, 230 aa)
- YdfG, 3-hydroxy acid dehydrogenase (COG4221; 1.1.1.298;EC 1.1.1.381): LBF_RS01035 (WP_012387242.1, 255 aa)
- RutF, NADH-flavin reductase (COG1853; EC 1.5.1.42): LBF_RS10630 (WP_012389125.1, 159 aa)
Not found in this genome: UraA (COG2233)

Pathway or system: Pyrimidine degradation.
